Organism: Solanum tuberosum
Source: MapMan bin assignment (PLAZA 5.0)

Phosphodiesterase (1):
- PGSC0003DMG400024073

Component peptidase (2):
LOC102595089, LOC102580926

MapMan bin: DNA damage response > DNA-protein crosslink (DPC) repair
Identifier: 14.10
Parent bin: DNA damage response
Child terms with annotated genes: DNA damage response > DNA-protein crosslink (DPC) repair > tyrosyl-DNA phosphodiesterase (TDP1) (1); DNA damage response > DNA-protein crosslink (DPC) repair > protein component peptidase (WSS1a) (2)
